Organism: Thermococcus eurythermalis. Proteins placed by automatic annotation (unreviewed entries).

Sub-pathway: D-ribose 5-phosphate from D-ribulose 5-phosphate (non-oxidative stage)
Step 1 of 1: ribose-5-phosphate isomerase (EC 5.3.1.6). Genes: rpiA (TEU_05695, A0A097QTR7)
  aldehydo-D-ribose 5-phosphate = D-ribulose 5-phosphate [RHEA:14657]

Pathway: pentose phosphate pathway (carbohydrate degradation) in Thermococcus eurythermalis.
